Organism: Solanum tuberosum
Source: MapMan bin assignment (PLAZA 5.0)

SP family (52):
- LOC102577500 (plastidic glucose transporter 4)
- LOC102578833 (probable plastidic glucose transporter 2)
- LOC102579032 (sugar carrier protein C-like)
- LOC102579915 (monosaccharide-sensing protein 2)
- LOC102581365 (D-xylose-proton symporter-like 3, chloroplastic)
- LOC102581811 (sugar transporter ERD6-like 6)
- LOC102582032 (sugar carrier protein C-like)
- LOC102585249 (sugar carrier protein A)
- LOC102585813 (probable polyol transporter 6)
- LOC102589479 (hexose carrier protein HEX6-like)
- LOC102589816 (hexose carrier protein HEX6-like)
- LOC102589933 (sugar carrier protein C-like)
- LOC102590211 (inositol transporter 4-like)
- LOC102590691 (sugar transport protein 14-like)
- LOC102591841 (sugar transport protein 13)
- LOC102591971 (sugar transporter ERD6-like 5)
- LOC102593035 (inositol transporter 4)
- LOC102593088 (sugar transporter ERD6-like 4)
- LOC102593131 (inositol transporter 1)
- LOC102593396 (sugar transport protein 1-like)
- LOC102593859 (sugar transporter ERD6-like 6)
- LOC102594668 (polyol transporter 5-like)
- LOC102596883 (sugar carrier protein C)
- LOC102598590 (probable polyol transporter 6)
- LOC102599356 (polyol transporter 5-like)
- LOC102599888 (monosaccharide-sensing protein 2-like)
- LOC102600256 (polyol transporter 5-like)
- LOC102601634 (sugar transport protein 8-like)
- LOC102602074 (sugar transport protein 14-like)
- LOC102603160 (probable polyol transporter 6)
- LOC102603377 (probable polyol transporter 4)
- LOC102603484 (sugar transporter ERD6-like 5)
- LOC102603579 (polyol transporter 5-like)
- LOC102605214 (probable plastidic glucose transporter 3)
- LOC102605525 (sugar transport protein 10)
- LOC102605639 (probable polyol transporter 4)
- LOC102605744 (D-xylose-proton symporter-like 2)
- LOC102606346 (sugar transporter ERD6-like 7)
- PGSC0003DMG400004419
- PGSC0003DMG400006285
- PGSC0003DMG400013384
- PGSC0003DMG400013385
- PGSC0003DMG400013648
- PGSC0003DMG400014664
- PGSC0003DMG400015470
- PGSC0003DMG400015503
- PGSC0003DMG400017883
- PGSC0003DMG400018246
- PGSC0003DMG401015471
- PGSC0003DMG401028565
- PGSC0003DMG402006401
- PGSC0003DMG402028565

Nitrate transporter (9):
PGSC0003DMG400019675, LOC102590802, LOC102584553, PGSC0003DMG402011998, LOC102579354, PGSC0003DMG401011998, LOC102596700, LOC102586376, LOC102581584

N-acetylglucosamine transporter (1):
LOC102595991

Organic anion transporter (2):
PGSC0003DMG402001132 PGSC0003DMG400007588

Iron-regulated metal cation transporter (2):
LOC102594749 LOC102582045

ATP:ADP antiporter (2):
- LOC102584892 (plastidic ATP/ADP-transporter)
- LOC102605062 (plastidic ATP/ADP-transporter-like)

Molybdate anion transporter (3):
LOC102588586, LOC102594711, LOC102598101

Anion transporter (25):
- LOC102590547 (uncharacterized membrane protein YMR155W-like)
- LOC102589907 (uncharacterized LOC102589907)
- LOC102585444 (protein NUCLEAR FUSION DEFECTIVE 4-like)
- PGSC0003DMG400020980
- LOC102603984 (protein NUCLEAR FUSION DEFECTIVE 4-like)
- PGSC0003DMG400017543
- LOC102578528 (protein NUCLEAR FUSION DEFECTIVE 4-like)
- LOC102591679 (protein NUCLEAR FUSION DEFECTIVE 4)
- LOC102588077 (uncharacterized LOC102588077)
- LOC102597647 (protein NUCLEAR FUSION DEFECTIVE 4-like)
- LOC102598479 (protein NUCLEAR FUSION DEFECTIVE 4-like)
- LOC102606368 (protein NUCLEAR FUSION DEFECTIVE 4)
- LOC102578204 (protein NUCLEAR FUSION DEFECTIVE 4-like)
- LOC102602726 (protein NUCLEAR FUSION DEFECTIVE 4)
- LOC102578471 (protein NUCLEAR FUSION DEFECTIVE 4-like)
- PGSC0003DMG400030198
- LOC102592436 (uncharacterized LOC102592436)
- LOC102590503 (uncharacterized LOC102590503)
- LOC102592169 (protein NUCLEAR FUSION DEFECTIVE 4-like)
- LOC102605820 (protein NUCLEAR FUSION DEFECTIVE 4-like)
- LOC102584997 (protein NUCLEAR FUSION DEFECTIVE 4-like)
- LOC102602269 (protein NUCLEAR FUSION DEFECTIVE 4-like)
- PGSC0003DMG402030725
- PGSC0003DMG400001779
- LOC102587756 (protein NUCLEAR FUSION DEFECTIVE 4-like)

Transporter (10):
LOC102581734, LOC102586372, LOC102586698, LOC102588816, LOC102592218, LOC102595491, LOC102599400, PGSC0003DMG400012680, PGSC0003DMG400021826, PGSC0003DMG400021827

DHA-1 family (16):
- PGSC0003DMG400021793
- LOC102602880 (SPX domain-containing membrane protein At4g22990-like)
- LOC102598702 (protein ZINC INDUCED FACILITATOR-LIKE 1-like)
- PGSC0003DMG400000003
- PGSC0003DMG400018629
- PGSC0003DMG400008427
- LOC102592224 (protein ZINC INDUCED FACILITATOR-LIKE 1-like)
- PGSC0003DMG400029418
- LOC102584687 (hippocampus abundant transcript-like protein 1)
- LOC102599762 (hippocampus abundant transcript-like protein 1)
- PGSC0003DMG401003297
- PGSC0003DMG400027509
- LOC102585086 (SPX domain-containing membrane protein At4g22990-like)
- PGSC0003DMG400004254
- LOC102600096 (hippocampus abundant transcript-like protein 1)
- LOC102583153 (tetracycline resistance protein, class A-like)

OCT family (9):
LOC102578453, LOC102578486, LOC102591287, LOC107060138, PGSC0003DMG400015764, PGSC0003DMG400015765, PGSC0003DMG400019269, PGSC0003DMG400036598, PGSC0003DMG400037206

Sugar transporter (2):
- PGSC0003DMG400025610
- LOC102594012 (sucrose transport protein-like)

Small transporter (8):
LOC102580295, LOC102580849, LOC102589808, LOC102592567, LOC102597855, LOC102602444, LOC102606151, PGSC0003DMG402016307

Phosphate transporter (14):
LOC102581157, LOC102589570, LOC102600280, LOC102604342, LOC102604665, PGSC0003DMG400003798, PGSC0003DMG400003839, PGSC0003DMG400010288, PGSC0003DMG400010289, PGSC0003DMG400010290, PGSC0003DMG400013403, PGSC0003DMG400013404, PGSC0003DMG400017503, PT1

Phosphate transporter (5):
LOC102580122, LOC102580589, LOC102598682, LOC102599205, LOC102602816

Organic phosphate/glycerol-3-phosphate permease (5):
LOC102598088, LOC102585522, LOC102584176, PGSC0003DMG401024163, PGSC0003DMG402024163

Anion transporter (87):
LOC102598158, PGSC0003DMG400025388, LOC102596912, LOC102605558, LOC102597245, PGSC0003DMG400015614, PGSC0003DMG400020318, PGSC0003DMG400020782, LOC102583059, PGSC0003DMG400000303, PGSC0003DMG400014474, PGSC0003DMG401015590, LOC102587852, LOC102590867, PGSC0003DMG400004133, PGSC0003DMG400033097, PGSC0003DMG400029084, PGSC0003DMG403011681, PGSC0003DMG400017620, LOC102579621, LOC102586669, PGSC0003DMG400020514, PGSC0003DMG400015591, LOC102580089, LOC102594079,
PGSC0003DMG400025961, PGSC0003DMG400027817, LOC102593188, LOC102605994, PGSC0003DMG400004134, LOC102595468, LOC102599989, LOC102603731, LOC102583861, LOC102579133, LOC102579303, LOC102582376, PGSC0003DMG400033068, LOC102597336, LOC102579499, LOC102579781, PGSC0003DMG400006607, LOC102593189, PGSC0003DMG400030263, PGSC0003DMG400014449, PGSC0003DMG400007512, PGSC0003DMG400006608, PGSC0003DMG400006606, LOC102604358, LOC102579455,
LOC102587628, LOC102604781, LOC102579205, PGSC0003DMG400014117, LOC102581856, LOC102589394, LOC102604508, LOC102605789, PGSC0003DMG402015590, LOC102603215, LOC102596266, LOC102601790, LOC102602682, LOC102580650, PGSC0003DMG400015592, LOC102596643, PGSC0003DMG400011691, PGSC0003DMG403002548, LOC102601666, LOC102579529, LOC102590731, PGSC0003DMG400042635, LOC102587527, PGSC0003DMG400007510, LOC102604984,
PGSC0003DMG400014473, LOC102598131, PGSC0003DMG400032801, LOC102606337, LOC102594041, PGSC0003DMG400007104, PGSC0003DMG400007508, PGSC0003DMG400003795, PGSC0003DMG400022107, LOC102578808, LOC102579854, PGSC0003DMG400029183

MapMan bin: Solute transport > carrier-mediated transport > MFS superfamily
Identifier: 24.2.2
Parent bin: Solute transport > carrier-mediated transport
Child terms with annotated genes: Solute transport > carrier-mediated transport > MFS superfamily > SP family (52); Solute transport > carrier-mediated transport > MFS superfamily > nitrate transporter (NRT2) (9); Solute transport > carrier-mediated transport > MFS superfamily > N-acetylglucosamine transporter (NGT) (1); Solute transport > carrier-mediated transport > MFS superfamily > organic anion transporter (OATP) (2); Solute transport > carrier-mediated transport > MFS superfamily > iron-regulated metal cation transporter (FPN) (2); Solute transport > carrier-mediated transport > MFS superfamily > ATP:ADP antiporter (NTT) (2); Solute transport > carrier-mediated transport > MFS superfamily > molybdate anion transporter (MOT2) (3); Solute transport > carrier-mediated transport > MFS superfamily > anion transporter (Fabaceae-N70) (25); Solute transport > carrier-mediated transport > MFS superfamily > solute transporter (UNE2) (10); Solute transport > carrier-mediated transport > MFS superfamily > DHA-1 family (16); Solute transport > carrier-mediated transport > MFS superfamily > OCT family (9); Solute transport > carrier-mediated transport > MFS superfamily > sugar transporter (SUT/SUC) (2); Solute transport > carrier-mediated transport > MFS superfamily > small solute transporter (BT1) (8); Solute transport > carrier-mediated transport > MFS superfamily > phosphate transporter (PHT1) (14); Solute transport > carrier-mediated transport > MFS superfamily > phosphate transporter (PHT4) (5); Solute transport > carrier-mediated transport > MFS superfamily > organic phosphate/glycerol-3-phosphate permease (G3P) (5); Solute transport > carrier-mediated transport > MFS superfamily > anion transporter (NRT1/PTR) (87)
